PpGpp biosynthesis in Neptunicella marina

Class: Purine metabolism. Proteins placed by automatic annotation (unreviewed entries).

Sub-pathway: ppGpp from GDP
Step 1 of 1: guanosine-3',5'-bis(diphosphate) 3'-diphosphatase (EC 3.1.7.2). Genes: spoT (H8B19_11360, A0A8J6M5E0)
  guanosine 3',5'-bis(diphosphate) + H2O = GDP + diphosphate + H(+) [RHEA:14253]

Sub-pathway: ppGpp from GTP
Step 2 of 2: guanosine-5'-triphosphate,3'-diphosphate diphosphatase (EC 3.6.1.40). Genes: gppA (H8B19_11835, A0A8J6LZD2)
  guanosine 3'-diphosphate 5'-triphosphate + H2O = guanosine 3',5'-bis(diphosphate) + phosphate + H(+) [RHEA:13073]
